AGORA2 Dakarella massiliensis ND3: Lysine metabolism
Organism: Dakarella massiliensis ND3
5 reactions and 7 genes.

reaction | equation | compartment | EC | gene rule | PMID
DAPDA: N-acetyl-L,L-diaminopimelate deacetylase | H2O + N6-Acetyl-LL-2,6-diaminoheptanedioate ⇌ LL-2,6-Diaminoheptanedioate + Acetate | cytosol | 3.5.1.47 | BN1936_RS07865 or BN1936_RS07075 or BN1936_RS07875 | -
26DAPLLAT: L,L-diaminopimelate aminotransferase | LL-2,6-Diaminoheptanedioate + 2-Oxoglutarate ⇌ L-glutamate + H2O + H+ + 2,3,4,5-Tetrahydrodipicolinate | cytosol | 2.6.1.83 | BN1936_RS09585 | -
DAPE: diaminopimelate epimerase | LL-2,6-Diaminoheptanedioate ⇌ meso-2,6-Diaminoheptanedioate | cytosol | 5.1.1.7 | BN1936_RS02620 | -
DAPDC: diaminopimelate decarboxylase | meso-2,6-Diaminoheptanedioate + H+ → CO2 + L-lysine | cytosol | 4.1.1.20 | BN1936_RS01800 or BN1936_RS04280 | -
L2A6ODs: L-2-Amino-6-oxopimelate conversion to 2,3,4,5-Tetrahydrodipicolinate (spontaneous) | L-2-Amino-6-oxopimelate → H2O + H+ + 2,3,4,5-Tetrahydrodipicolinate | cytosol | - | - | -